A KEGG organism pathway
Organism: Salvia splendens (scarlet sage) (Eukaryotes > Plants > Eudicots > Mint family) (part 2 of 2)
The steps and any description are KEGG's general ones. This genome's genes are matched to them by orthology.

Genes
* 121768864: mitogen-activated protein kinase kinase 5-like [K13413; EC 2.7.12.2]
* 121768986: cyclic nucleotide gated channel, plant [K05391]
* 121769093: heat shock protein 90-5, chloroplastic-like [K09487]
* 121769172: mitogen-activated protein kinase 2-like [K20600; EC 2.7.11.24]
* 121769206: pto-interacting protein 1-like [K13436; EC 2.7.11.1]
* 121769275: calcium-binding protein CML [K13448]
* 121769479: calcium-dependent protein kinase SK5-like [K13412; EC 2.7.11.1]
* 121769532: pathogenesis-related protein 1 [K13449]
* 121769692: calcium-binding protein CML [K13448]
* 121770015: calcium-binding protein CML [K13448]
* 121770126: calcium-binding protein CML [K13448]
* 121770164: calcium-binding protein CML [K13448]
* 121770580: mitogen-activated protein kinase homolog MMK2-like [K20600; EC 2.7.11.24]
* 121770932: pto-interacting protein 1-like [K13436; EC 2.7.11.1]
* 121770999: calcium-dependent protein kinase SK5-like [K13412; EC 2.7.11.1]
* 121771045: cyclic nucleotide gated channel, plant [K05391]
* 121771090: calcium-dependent protein kinase 1-like [K13412; EC 2.7.11.1]
* 121771299: calcium-binding protein CML [K13448]
* 121771440: calcium-binding protein CML [K13448]
* 121771684: calcium-binding protein CML [K13448]
* 121771853: cyclic nucleotide gated channel, plant [K05391]
* 121772188: calcium-binding protein CML [K13448]
* 121772388: calcium-dependent protein kinase 32-like [K13412; EC 2.7.11.1]
* 121772412: calcium-dependent protein kinase 28-like isoform X1 [K13412; EC 2.7.11.1]
* 121772594: calcium-dependent protein kinase 11-like [K13412; EC 2.7.11.1]
* 121772741: calcium-binding protein CML [K13448]
* 121773202: calcium-binding protein CML [K13448]
* 121773294: calcium-dependent protein kinase 2-like [K13412; EC 2.7.11.1]
* 121773350: CDPK-related kinase 3-like [K13412; EC 2.7.11.1]
* 121773633: 3-ketoacyl-CoA synthase 11-like [K15397; EC 2.3.1.199]
* 121773856: calcium-dependent protein kinase 18-like [K13412; EC 2.7.11.1]
* 121774057: 3-ketoacyl-CoA synthase 1-like [K15397; EC 2.3.1.199]
* 121774170: calcium-binding protein CML [K13448]
* 121774823: calcium-binding protein CML [K13448]
* 121775117: calcium-dependent protein kinase 9-like [K13412; EC 2.7.11.1]
* 121775146: 3-ketoacyl-CoA synthase 11-like [K15397; EC 2.3.1.199]
* 121775231: calcium-binding protein CML [K13448]
* 121775543: cyclic nucleotide gated channel, plant [K05391]
* 121775839: calcium-binding protein CML [K13448]
* 121775880: calcium-binding protein CML [K13448]
* 121775940: BRASSINOSTEROID INSENSITIVE 1-associated receptor kinase 1-like [K13416; EC 2.7.10.1, 2.7.11.1]
* 121776032: calcium-dependent protein kinase 2-like [K13412; EC 2.7.11.1]
* 121776131: calcium-binding protein CML [K13448]
* 121776224: cyclic nucleotide gated channel, plant [K05391]
* 121776288: calcium-dependent protein kinase 2-like [K13412; EC 2.7.11.1]
* 121776303: BRASSINOSTEROID INSENSITIVE 1-associated receptor kinase 1-like [K13416; EC 2.7.10.1, 2.7.11.1]
* 121776518: 3-ketoacyl-CoA synthase 11-like [K15397; EC 2.3.1.199]
* 121776601: 3-ketoacyl-CoA synthase 11-like [K15397; EC 2.3.1.199]
* 121777137: 3-ketoacyl-CoA synthase 1-like [K15397; EC 2.3.1.199]
* 121777518: calcium-binding protein CML [K13448]
* 121777639: calcium-dependent protein kinase 28-like [K13412; EC 2.7.11.1]
* 121777771: CDPK-related kinase 3-like [K13412; EC 2.7.11.1]
* 121777991: cyclic nucleotide gated channel, plant [K05391]
* 121778129: mitogen-activated protein kinase kinase 5-like [K13413; EC 2.7.12.2]
* 121778233: 3-ketoacyl-CoA synthase 6-like [K15397; EC 2.3.1.199]
* 121778385: LRR receptor-like serine/threonine-protein kinase EFR isoform X1 [K13420; EC 2.7.11.1]
* 121778402: 3-ketoacyl-CoA synthase 10-like [K15397; EC 2.3.1.199]
* 121778505: probable LRR receptor-like serine/threonine-protein kinase At3g47570 [K13420; EC 2.7.11.1]
* 121778586: 3-ketoacyl-CoA synthase 6-like [K15397; EC 2.3.1.199]
* 121778604: WRKY transcription factor 29 [K13426]
* 121778668: probable LRR receptor-like serine\/threonine-protein kinase At3g47570 [K13420; EC 2.7.11.1]
* 121778754: calcium-dependent protein kinase 11-like [K13412; EC 2.7.11.1]
* 121778780: calcium-binding protein CML [K13448]
* 121778887: LRR receptor-like serine/threonine-protein kinase EFR [K13420; EC 2.7.11.1]
* 121778894: putative receptor-like protein kinase At3g47110 [K13420; EC 2.7.11.1]
* 121778897: disease resistance protein RPS2 [K13459]
* 121779254: probable calcium-binding protein CML46 [K02183]
* 121779309: probable LRR receptor-like serine/threonine-protein kinase At3g47570 isoform X1 [K13420; EC 2.7.11.1]
* 121779310: putative receptor-like protein kinase At3g47110 [K13420; EC 2.7.11.1]
* 121779311: probable LRR receptor-like serine/threonine-protein kinase At3g47570 [K13420; EC 2.7.11.1]
* 121779383: respiratory burst oxidase [K13447; EC 1.6.3.-, 1.11.1.-]
* 121779410: calcium-binding protein CML [K13448]
* 121779501: mitogen-activated protein kinase kinase 6-like [K04368; EC 2.7.12.2]
* 121779595: receptor kinase-like protein Xa21 isoform X1 [K13420; EC 2.7.11.1]
* 121779610: 3-ketoacyl-CoA synthase 11-like [K15397; EC 2.3.1.199]
* 121779666: cyclic nucleotide gated channel, plant [K05391]
* 121779702: receptor kinase-like protein Xa21 isoform X1 [K13420; EC 2.7.11.1]
* 121779724: calcium-dependent protein kinase 10-like [K13412; EC 2.7.11.1]
* 121779769: 3-ketoacyl-CoA synthase 10-like [K15397; EC 2.3.1.199]
* 121779847: cyclic nucleotide gated channel, plant [K05391]
* 121779850: LRR receptor-like serine/threonine-protein kinase GSO1 [K13420; EC 2.7.11.1]
* 121780089: putative receptor-like protein kinase At3g47110 [K13420; EC 2.7.11.1]
* 121780091: probable LRR receptor-like serine/threonine-protein kinase At3g47570 [K13420; EC 2.7.11.1]
* 121780122: mitogen-activated protein kinase kinase kinase 1-like [K13414; EC 2.7.11.25]
* 121780125: LRR receptor-like serine/threonine-protein kinase EFR [K13420; EC 2.7.11.1]
* 121780131: LRR receptor-like serine/threonine-protein kinase FLS2 [K13420; EC 2.7.11.1]
* 121780175: EIX receptor 1/2 [K13466]
* 121780405: mitogen-activated protein kinase homolog MMK1-like [K14512; EC 2.7.11.24]
* 121780451: calcium-binding protein CML [K13448]
* 121780673: probable LRR receptor-like serine/threonine-protein kinase At3g47570 isoform X1 [K13420; EC 2.7.11.1]
* 121780767: calcium-binding protein CML [K13448]
* 121780797: putative receptor-like protein kinase At3g47110 [K13420; EC 2.7.11.1]
* 121780800: LRR receptor-like serine/threonine-protein kinase FLS2 isoform X1 [K13420; EC 2.7.11.1]
* 121780890: mitogen-activated protein kinase kinase 6-like isoform X1 [K04368; EC 2.7.12.2]
* 121780907: putative receptor-like protein kinase At3g47110 [K13420; EC 2.7.11.1]
* 121781004: probable LRR receptor-like serine/threonine-protein kinase At3g47570 [K13420; EC 2.7.11.1]
* 121781010: calcium-dependent protein kinase 11-like [K13412; EC 2.7.11.1]
* 121781119: 3-ketoacyl-CoA synthase 10-like [K15397; EC 2.3.1.199]
* 121781198: WRKY transcription factor 29 [K13426]
* 121781216: putative receptor-like protein kinase At3g47110 [K13420; EC 2.7.11.1]
* 121781217: LRR receptor-like serine/threonine-protein kinase FLS2 isoform X1 [K13420; EC 2.7.11.1]
* 121781218: LRR receptor-like serine/threonine-protein kinase FLS2 isoform X1 [K13420; EC 2.7.11.1]
* 121781222: receptor-like protein kinase [K13420; EC 2.7.11.1]
* 121781600: calcium-dependent protein kinase 8-like [K13412; EC 2.7.11.1]
* 121781671: cyclic nucleotide gated channel, plant [K05391]
* 121781756: probable calcium-binding protein CML46 [K02183]
* 121782036: LRR receptor-like serine/threonine-protein kinase FLS2 isoform X1 [K13420; EC 2.7.11.1]
* 121782057: cyclic nucleotide gated channel, plant [K05391]
* 121782075: probable LRR receptor-like serine/threonine-protein kinase At3g47570 [K13420; EC 2.7.11.1]
* 121782081: calcium-binding protein CML [K13448]
* 121782167: probable LRR receptor-like serine/threonine-protein kinase At3g47570 isoform X1 [K13420; EC 2.7.11.1]
* 121782273: probable LRR receptor-like serine/threonine-protein kinase At3g47570 [K13420; EC 2.7.11.1]
* 121782274: probable LRR receptor-like serine/threonine-protein kinase At3g47570 isoform X1 [K13420; EC 2.7.11.1]
* 121782445: 3-ketoacyl-CoA synthase 10-like [K15397; EC 2.3.1.199]
* 121782487: calcium-binding protein CML [K13448]
* 121782500: putative receptor-like protein kinase At3g47110 [K13420; EC 2.7.11.1]
* 121782617: probable LRR receptor-like serine/threonine-protein kinase At3g47570 isoform X1 [K13420; EC 2.7.11.1]
* 121782848: calcium-dependent protein kinase 10-like [K13412; EC 2.7.11.1]
* PBS2 (121782857): disease resistance protein [K13458]
* 121782889: mitogen-activated protein kinase homolog MMK1 [K14512; EC 2.7.11.24]
* 121782899: calcium-dependent protein kinase 29-like [K13412; EC 2.7.11.1]
* 121782911: calcium-binding protein CML [K13448]
* 121782945: putative receptor-like protein kinase At3g47110 [K13420; EC 2.7.11.1]
* 121782976: LRR receptor-like serine/threonine-protein kinase GSO1 [K13420; EC 2.7.11.1]
* 121783029: receptor kinase-like protein Xa21 isoform X1 [K13420; EC 2.7.11.1]
* 121783310: suppressor of G2 allele of SKP1 [K12795]
* 121783414: WRKY transcription factor 29 [K13426]
* 121783481: elongation factor TuB, chloroplastic-like [K02358]
* CERK1 (121783537): chitin elicitor receptor kinase 1 [K13429]
* 121783725: respiratory burst oxidase [K13447; EC 1.6.3.-, 1.11.1.-]
* 121783834: pto-interacting protein 1-like [K13436; EC 2.7.11.1]
* 121783997: calcium-binding protein CML [K13448]
* 121784438: WRKY transcription factor 2 [K18835]
* HSP90.1 (121784782): heat shock protein 83 [K04079]
* 121784783: heat shock protein 90-6, mitochondrial-like [K09487]
* 121784787: mitogen-activated protein kinase homolog MMK2-like [K20600; EC 2.7.11.24]
* 121784806: 3-ketoacyl-CoA synthase 10-like [K15397; EC 2.3.1.199]
* 121784941: heat shock cognate protein 80-like [K04079]
* 121784967: calcium-dependent protein kinase 2-like [K13412; EC 2.7.11.1]
* 121785176: calcium-dependent protein kinase 13 [K13412; EC 2.7.11.1]
* 121785323: WRKY transcription factor 33 [K13424]
* 121785467: respiratory burst oxidase [K13447; EC 1.6.3.-, 1.11.1.-]
* 121785546: 3-ketoacyl-CoA synthase 11-like [K15397; EC 2.3.1.199]
* 121785818: respiratory burst oxidase [K13447; EC 1.6.3.-, 1.11.1.-]
* 121786416: pto-interacting protein 1-like isoform X1 [K13436; EC 2.7.11.1]
* 121786506: mitogen-activated protein kinase homolog MMK1-like [K14512; EC 2.7.11.24]
* 121786525: mitogen-activated protein kinase kinase kinase 1-like [K13414; EC 2.7.11.25]
* 121786695: putative receptor-like protein kinase At3g47110 [K13420; EC 2.7.11.1]
* 121787111: pto-interacting protein 1-like isoform X1 [K13436; EC 2.7.11.1]
* 121787266: calcium-dependent protein kinase 26-like [K13412; EC 2.7.11.1]
* 121787398: heat shock cognate protein 80-like [K04079]
* 121787407: calcium-dependent protein kinase 28-like [K13412; EC 2.7.11.1]
* 121787549: calcium-dependent protein kinase 10-like [K13412; EC 2.7.11.1]
* 121787580: heat shock protein 90-6, mitochondrial-like [K09487]
* 121787617: enhanced disease susceptibility 1 protein [K18875]
* 121787787: 3-ketoacyl-CoA synthase 6-like [K15397; EC 2.3.1.199]
* 121787948: calcium-dependent protein kinase 2-like [K13412; EC 2.7.11.1]
* 121788055: elongation factor TuB, chloroplastic-like [K02358]
* 121788111: calcium-dependent protein kinase 26-like [K13412; EC 2.7.11.1]
* 121788317: respiratory burst oxidase [K13447; EC 1.6.3.-, 1.11.1.-]
* 121788472: mitogen-activated protein kinase kinase kinase 1-like [K13414; EC 2.7.11.25]
* 121788727: EIX receptor 1/2 [K13466]
* 121788762: calcium-binding protein CML [K13448]
* 121788808: calcium-binding protein CML [K13448]
* 121789367: chitin elicitor receptor kinase 1-like [K13429]
* 121790365: pto-interacting protein 1 [K13436; EC 2.7.11.1]
* 121790476: calcium-dependent protein kinase 10-like [K13412; EC 2.7.11.1]
* 121790519: calmodulin-like [K02183]
* 121790794: 3-ketoacyl-CoA synthase 11-like [K15397; EC 2.3.1.199]
* 121790990: cyclic nucleotide gated channel, plant [K05391]
* 121791246: respiratory burst oxidase [K13447; EC 1.6.3.-, 1.11.1.-]
* 121791282: calcium-binding protein CML [K13448]
* 121791666: 3-ketoacyl-CoA synthase 6-like [K15397; EC 2.3.1.199]
* 121791875: cyclic nucleotide gated channel, plant [K05391]
* 121791965: probable calcium-binding protein CML46 [K02183]
* 121792036: calmodulin [K02183]
* 121792062: calcium-binding protein CML [K13448]
* 121792098: calcium-dependent protein kinase 13-like [K13412; EC 2.7.11.1]
* 121792143: calcium-dependent protein kinase 26-like isoform X1 [K13412; EC 2.7.11.1]
* 121792370: calcium-dependent protein kinase 1-like [K13412; EC 2.7.11.1]
* 121792430: WRKY transcription factor 22 [K13425]
* 121792433: mitogen-activated protein kinase homolog MMK2 isoform X1 [K20600; EC 2.7.11.24]
* 121792436: mitogen-activated protein kinase homolog MMK2-like isoform X1 [K20600; EC 2.7.11.24]
* 121792498: mitogen-activated protein kinase 4-like [K20600; EC 2.7.11.24]
* 121792515: WRKY transcription factor 22 [K13425]
* 121792739: 3-ketoacyl-CoA synthase 4-like [K15397; EC 2.3.1.199]
* 121792808: heat shock protein 90-6, mitochondrial-like [K09487]
* 121792979: elongation factor Tu, mitochondrial-like [K02358]
* 121793713: calcium-binding protein CP1-like [K02183]
* 121793858: calmodulin-like [K02183]
* 121793890: 3-ketoacyl-CoA synthase 10-like [K15397; EC 2.3.1.199]
* 121794656: cyclic nucleotide gated channel, plant [K05391]
* 121794921: heat shock protein 90-5, chloroplastic-like [K09487]
* 121794943: calcium-binding protein CML [K13448]
* 121795236: mitogen-activated protein kinase homolog MMK2-like [K20600; EC 2.7.11.24]
* 121795274: calcium-dependent protein kinase 11-like [K13412; EC 2.7.11.1]
* 121795452: cyclic nucleotide gated channel, plant [K05391]
* 121795606: calcium-dependent protein kinase 20-like [K13412; EC 2.7.11.1]
* 121795627: 3-ketoacyl-CoA synthase 12-like [K15397; EC 2.3.1.199]
* 121795751: cyclic nucleotide gated channel 17 [K27629]
* 121795793: calmodulin-7 [K02183]
* 121795860: heat shock cognate protein 80-like [K04079]
* 121795967: RPM1-interacting protein 4 [K13456]
* 121796545: calcium-binding protein CML [K13448]
* 121796920: calcium-dependent protein kinase 17-like [K13412; EC 2.7.11.1]
* 121797115: calcium-dependent protein kinase 32-like [K13412; EC 2.7.11.1]
* 121797163: mitogen-activated protein kinase kinase 5-like [K13413; EC 2.7.12.2]
* 121797392: WRKY transcription factor 33 [K13424]
* 121797443: WRKY transcription factor 33 [K13424]
* 121797636: mitogen-activated protein kinase kinase 5-like [K13413; EC 2.7.12.2]
* 121797658: 3-ketoacyl-CoA synthase 2-like [K15397; EC 2.3.1.199]
* 121797988: calcium-binding protein CML [K13448]
* 121798008: heat shock protein 90-5, chloroplastic-like [K09487]
* 121798233: calcium-binding protein CML [K13448]
* 121798301: suppressor of G2 allele of SKP1 [K12795]
* 121798742: calcium-dependent protein kinase 32-like [K13412; EC 2.7.11.1]
* 121799115: calmodulin-like isoform X1 [K02183]
* 121799160: calcium-binding protein CP1-like [K02183]
* 121799274: calcium-binding protein CML [K13448]
* 121799351: cyclic nucleotide gated channel, plant [K05391]
* 121799406: cyclic nucleotide gated channel 17 [K27629]
* 121799461: calmodulin-7 [K02183]
* 121799534: heat shock protein 90-2 [K04079]
* 121799598: WRKY transcription factor 33 [K13424]
* 121799661: RPM1-interacting protein 4 [K13456]
* 121800168: WRKY transcription factor 22 [K13425]
* 121801046: probable 3-ketoacyl-CoA synthase 21 [K15397; EC 2.3.1.199]
* 121801108: EIX receptor 1/2 [K13466]
* 121801202: calcium-dependent protein kinase 20-like [K13412; EC 2.7.11.1]
* 121801524: mitogen-activated protein kinase homolog MMK2-like [K20600; EC 2.7.11.24]
* 121801824: calcium-binding protein CML [K13448]
* 121801895: serine/threonine-protein kinase PBS1-like [K13430; EC 2.7.11.1]
* 121801905: mitogen-activated protein kinase kinase kinase 1-like [K13414; EC 2.7.11.25]
* 121801994: CDPK-related kinase 4-like isoform X1 [K13412; EC 2.7.11.1]
* 121802047: CDPK-related kinase 3-like [K13412; EC 2.7.11.1]
* 121802227: putative receptor-like protein kinase At3g47110 [K13420; EC 2.7.11.1]
* 121802267: calcium-binding protein CML [K13448]
* 121802375: calcium-binding protein CML [K13448]
* 121802542: calcium-dependent protein kinase 24-like [K13412; EC 2.7.11.1]
* 121802548: calcium-binding protein CML [K13448]
* 121802551: suppressor of G2 allele of SKP1 [K12795]
* 121802567: mitogen-activated protein kinase homolog MMK1-like [K14512; EC 2.7.11.24]
* 121802575: calcium-binding protein CML [K13448]
* 121803676: receptor kinase-like protein Xa21 [K13420; EC 2.7.11.1]
* 121803810: calcium-binding protein CML [K13448]
* 121804208: pathogenesis-related protein 1 [K13449]
* 121804209: pathogenesis-related protein 1 [K13449]
* 121804357: calcium-binding protein CML [K13448]
* 121804417: calcium-binding protein CML [K13448]
* 121804502: calcium-dependent protein kinase 2-like [K13412; EC 2.7.11.1]
* 121804647: heat shock cognate protein 80-like [K04079]
* 121804731: endoplasmin homolog [K09487]
* 121804844: cyclic nucleotide gated channel, plant [K05391]
* 121804903: calmodulin-2 [K02183]
* 121804943: CDPK-related protein kinase-like isoform X1 [K13412; EC 2.7.11.1]
* 121804979: respiratory burst oxidase [K13447; EC 1.6.3.-, 1.11.1.-]
* 121804984: cyclic nucleotide gated channel, plant [K05391]
* 121805090: PTI1-like tyrosine-protein kinase 1 isoform X1 [K13436; EC 2.7.11.1]
* 121805169: cyclic nucleotide gated channel, plant [K05391]
* 121805228: 3-ketoacyl-CoA synthase 1-like [K15397; EC 2.3.1.199]
* 121805275: calcium-binding protein CML [K13448]
* 121806248: calcium-dependent protein kinase 8-like [K13412; EC 2.7.11.1]
* 121806475: calcium-binding protein CML [K13448]
* 121806494: calcium-binding protein CML [K13448]
* 121806654: cyclic nucleotide gated channel, plant [K05391]
* 121806699: calcium-binding protein CML [K13448]
* 121806768: PTI1-like tyrosine-protein kinase 1 isoform X1 [K13436; EC 2.7.11.1]
* 121807715: CDPK-related kinase 4-like [K13412; EC 2.7.11.1]
* 121807795: calcium-binding protein CML [K13448]
* 121807851: EIX receptor 1/2 [K13466]
* 121807853: EIX receptor 1/2 [K13466]
* 121807854: EIX receptor 1/2 [K13466]
* 121807867: calcium-binding protein CML [K13448]
* 121807927: endoplasmin homolog [K09487]
* 121808015: mitogen-activated protein kinase kinase kinase 1-like [K13414; EC 2.7.11.25]
* 121808030: CDPK-related kinase 3-like [K13412; EC 2.7.11.1]
* FLS2 (121808126): LRR receptor-like serine/threonine-protein kinase FLS2 [K13420; EC 2.7.11.1]
* 121808251: calmodulin-2-like [K02183]
* 121808308: calcium-dependent protein kinase 24-like [K13412; EC 2.7.11.1]
* 121808320: heat shock cognate protein 80-like [K04079]
* 121808514: calcium-binding protein CML [K13448]
* 121808589: cyclic nucleotide gated channel, plant [K05391]
* 121808641: calcium-dependent protein kinase 2-like [K13412; EC 2.7.11.1]
* CML41 (121809092): calcium-binding protein CML [K13448]
* 121809109: pathogenesis-related protein 1 [K13449]
* 121809110: pathogenesis-related protein 1 [K13449]
* 121809286: CDPK-related protein kinase-like [K13412; EC 2.7.11.1]
* 121809397: serine/threonine-protein kinase PBS1-like [K13430; EC 2.7.11.1]
* 121809589: suppressor of G2 allele of SKP1 [K12795]
* 121809772: mitogen-activated protein kinase homolog MMK1-like [K14512; EC 2.7.11.24]
* 121809773: respiratory burst oxidase [K13447; EC 1.6.3.-, 1.11.1.-]
* 121809919: calcium-dependent protein kinase 13-like [K13412; EC 2.7.11.1]
* 121810099: WRKY transcription factor 33 [K13424]
* 121810705: RPM1-interacting protein 4 [K13456]
* 121810967: calcium-binding protein CML [K13448]
* 121810977: cyclic nucleotide gated channel, plant [K05391]
* 121810982: WRKY transcription factor 33 [K13424]
* 121811031: mitogen-activated protein kinase 3-like [K20536; EC 2.7.11.24]
* 121811160: 3-ketoacyl-CoA synthase 3-like [K15397; EC 2.3.1.199]
* 121811161: cyclic nucleotide gated channel, plant [K05391]
* 121811370: mitogen-activated protein kinase homolog MMK1-like [K14512; EC 2.7.11.24]
* 121811389: mitogen-activated protein kinase kinase kinase 1-like [K13414; EC 2.7.11.25]
* 121811401: EIX receptor 1/2 [K13466]
* 121811465: LRR receptor-like serine/threonine-protein kinase GSO1 [K13420; EC 2.7.11.1]
* 121811496: putative receptor-like protein kinase At3g47110 [K13420; EC 2.7.11.1]
* 121811620: probable LRR receptor-like serine/threonine-protein kinase At3g47570 isoform X1 [K13420; EC 2.7.11.1]

Compounds on the reference map, across all species
Hydrogen peroxide; Calcium cation; Nitric oxide; Superoxide; Hydroxyl radical

The pathway described above: Plant-pathogen interaction - Salvia splendens (scarlet sage)
KEGG pathway sspl04626

Related pathways
* Endocytosis
